Methionine Metabolism in Deinococcus apachensis DSM 19763
Subsystem of EMBL GEMs Deinococcus apachensis DSM 19763, a genome-scale metabolic model of Deinococcus apachensis DSM 19763. It holds 20 reactions and 16 genes.
The model file names no subsystems; reactions are grouped by the subsystem or pathway that their identifiers have in BiGG, VMH, KEGG or MetaCyc, so a group may be only a fragment of its pathway.

1. Homoserine O trans acetylase (HSERTA), EC 2.3.1.31
   Acetyl-CoA + L-Homoserine <=> Coenzyme A + O Acetyl L homoserine  (cytosol)
   Genes: WP_019584979.1 or WP_019588517.1 or WP_040382301.1

2. O acetylhomoserine  thiol  lyase (AHSERL2), EC 2.5.1.49
   Hydrogen sulfide + O Acetyl L homoserine => Acetate + H+ + L-Homocysteine  (cytosol)
   Genes: WP_019587250.1 or WP_040382301.1

3. Homocysteine S-methyltransferase (HCYSMT), EC 2.1.1.10
   S-Adenosyl-L-methionine + L-Homocysteine => S-Adenosyl-L-homocysteine + H+ + L-Methionine  (cytosol)
   Genes: WP_019584696.1

4. S-adenosylhomocysteine nucleosidase (AHCYSNS), EC 3.2.2.9
   S-Adenosyl-L-homocysteine + H2O => Adenine + S-Ribosyl-L-homocysteine  (cytosol)
   Genes: WP_019585517.1

5. S-ribosylhomocysteine cleavage enzyme (RHCCE), EC 4.4.1.21
   S-Ribosyl-L-homocysteine => 4,5-dihydroxy-2,3-pentanedione + L-Homocysteine  (cytosol)
   Genes: WP_019588801.1

6. 4,5-dihydroxy-2,3-pentanedione cyclization (spontaneous) (DHPTDCs2)
   4,5-dihydroxy-2,3-pentanedione => (2R,4S)-2-methyl-2,4-dihydroxydihydrofuran-3-one  (cytosol)
   Genes: none (spontaneous)

7. (2R,4S)-2-methyl-2,3,3,4-tetrahydroxytetrahydrofuran synthesis (spontaneous) (MTHTHFSs)
   H2O + (2R,4S)-2-methyl-2,4-dihydroxydihydrofuran-3-one => (2R,4S)-2-methyl-2,3,3,4-tetrahydroxytetrahydrofuran  (cytosol)
   Genes: none (spontaneous)

8. Methionine synthase (METS), EC 2.1.1.13
   5-Methyltetrahydrofolate + L-Homocysteine => H+ + L-Methionine + 5,6,7,8-Tetrahydrofolate  (cytosol)
   Genes: WP_019584696.1 or WP_019588326.1

9. Methionine adenosyltransferase (METAT), EC 2.5.1.6
   ATP + H2O + L-Methionine => S-Adenosyl-L-methionine + Phosphate + Diphosphate  (cytosol)
   Genes: WP_019587413.1

10. Cytosine 5 methyltransferase (CYTOM), EC 2.1.1.37
   S-Adenosyl-L-methionine + Cytosine <=> S-Adenosyl-L-homocysteine + H+ + 5-Methylcytosine  (cytosol)

11. Methionine g lyase (METGL), EC 4.4.1.11
   H2O + L-Methionine => 2-Oxobutanoate + Ammonium + Methanethiol  (cytosol)
   Genes: WP_019585898.1 or WP_019587902.1

12. Methionine oxidation (spontaneous) (METOX1s)
   Hydrogen peroxide + L-Methionine => H2O + L-Methionine Sulfoxide  (cytosol)
   Genes: none (spontaneous)

13. L-methionine-S-oxide reductase (METSOXR1), EC 1.8.4.14
   L-Methionine Sulfoxide + Reduced thioredoxin => H2O + L-Methionine + Oxidized thioredoxin  (cytosol)
   Genes: WP_019585507.1 or WP_026332595.1 or (WP_019586153.1 and WP_026332595.1) or (WP_019588664.1 and WP_026332595.1)

14. Methionine oxidation 2 (spontaneous) (METOX2s)
   Hydrogen peroxide + L-Methionine => H2O + L-methionine-R-sulfoxide  (cytosol)
   Genes: none (spontaneous)

15. L-methionine-R-sulfoxide reductase (METSOXR2), EC 1.8.4.14
   L-methionine-R-sulfoxide + Reduced thioredoxin => H2O + L-Methionine + Oxidized thioredoxin  (cytosol)
   Genes: WP_019585507.1

16. METS (METS_1), EC 2.1.1.13
   5-Methyltetrahydrofolate + L-Homocysteine => L-Methionine + 5,6,7,8-Tetrahydrofolate  (cytosol)
   Genes: WP_019588326.1

17. Homoserine O-succinyltransferase (HSST), EC 2.3.1.46
   L-Homoserine + Succinyl-CoA => Coenzyme A + O-Succinyl-L-homoserine  (cytosol)

18. O-succinylhomoserine lyase (L-cysteine) (SHSL1), EC 2.5.1.48
   L-Cysteine + O-Succinyl-L-homoserine => L-Cystathionine + H+ + Succinate  (cytosol)
   Genes: WP_019587250.1

19. Cystathionine b-lyase (CYSTL), EC 4.4.1.8
   L-Cystathionine + H2O => L-Homocysteine + Ammonium + Pyruvate  (cytosol)
   Genes: WP_019585524.1 or WP_019585898.1 or WP_040382301.1

20. O-succinylhomoserine lyase (H2S) (SHSL2r), EC 2.5.1.48
   Hydrogen sulfide + O-Succinyl-L-homoserine => H+ + L-Homocysteine + Succinate  (cytosol)
   Genes: WP_040382301.1

Genes: WP_019585517.1, WP_019587250.1, WP_040382301.1, WP_019585524.1, WP_019585898.1, WP_019584696.1, WP_019584979.1, WP_019588517.1, WP_019587413.1, WP_019587902.1, WP_019588326.1, WP_019585507.1, WP_026332595.1, WP_019586153.1, WP_019588664.1, WP_019588801.1